L-threonine biosynthesis in Paenibacillus macerans

Class: Amino-acid biosynthesis. Proteins placed by automatic annotation (unreviewed entries).

Sub-pathway: L-threonine from L-aspartate
Step 1 of 5: aspartate kinase (EC 2.7.2.4). Genes: DJ90_2591 (A0A090ZFE6), DJ90_3047 (A0A090ZG97)
  L-aspartate + ATP = 4-phospho-L-aspartate + ADP [RHEA:23776]
Step 3 of 5: homoserine dehydrogenase (EC 1.1.1.3). Genes: DJ90_5815 (A0A090ZL50)
  L-homoserine + NADP(+) = L-aspartate 4-semialdehyde + NADPH + H(+) [RHEA:15761]
Step 4 of 5: homoserine kinase (EC 2.7.1.39). Genes: thrB (DJ90_5817, A0A090ZKG4)
  L-homoserine + ATP = O-phospho-L-homoserine + ADP + H(+) [RHEA:13985]
Step 5 of 5: threonine synthase (EC 4.2.3.1). Genes: thrC (DJ90_5816, A0A090ZL44)
  O-phospho-L-homoserine + H2O = L-threonine + phosphate [RHEA:10840]
